Organism: Mus musculus (translated from human by orthology)

Regulation collected from pathway and interaction resources:
- Ar (Androgen receptor) regulates transcription of [this gene product] [HTRIdb; PMID 20610535]
- Foxp3 (Forkhead box protein P3) regulates transcription of [this gene product] [HTRIdb; PMID 20554955]

Target: Ano10
Identifier: Q8BH79
Protein name: Anoctamin-10